Pectin degradation in Metabacillus mangrovi

Class: Glycan metabolism. Proteins placed by automatic annotation (unreviewed entries).

Sub-pathway: 2-dehydro-3-deoxy-D-gluconate from pectin
Step 4 of 5: 5-dehydro-4-deoxy-D-glucuronate isomerase (EC 5.3.1.17). Genes: kduI (GKZ89_06410, A0A7X2V4E8)
  5-dehydro-4-deoxy-D-glucuronate = 3-deoxy-D-glycero-2,5-hexodiulosonate [RHEA:23896]
